A KEGG organism pathway
Organism: Picrophilus oshimae (Prokaryotes > Archaea > Thermoplasmatota > Picrophilus)
Projected from a reference pathway through KEGG orthologs, so not all of it need apply to this organism.

Reaction sequence 1:
1) D-Fructose 6-phosphate <=> D-Mannose 6-phosphate. D-Mannose 6-phosphate <=> D-Fructose 6-phosphate (R00772, EC 5.3.1.8). Catalysed by glucose/mannose-6-phosphate isomerase: PTO1226.
2) D-Mannose 6-phosphate <=> D-Mannose 1-phosphate (R01818, EC 5.4.2.8). Catalysed by phosphomannomutase / phosphoglucomutase: PTO1166.
3) D-Mannose 1-phosphate <=> GDP-mannose. GTP + D-Mannose 1-phosphate <=> Diphosphate + GDP-mannose (R00885, EC 2.7.7.13). Catalysed by mannose-1-phosphate guanylyltransferase: PTO0702.

Reaction sequence 2 (genes listed for only part of it):
1) alpha-D-Glucose => alpha-D-Glucose 6-phosphate. ATP + alpha-D-Glucose <=> ADP + alpha-D-Glucose 6-phosphate (R01786, EC 2.7.1.2). Catalysed by glucokinase: PTO1216.
2) alpha-D-Glucose 6-phosphate <=> D-Glucose 1-phosphate. D-Glucose 1-phosphate <=> alpha-D-Glucose 6-phosphate (R00959, EC 5.4.2.2). Catalysed by phosphomannomutase / phosphoglucomutase: PTO1166.
3) D-Glucose 1-phosphate <=> UDP-glucose. Reaction R00289. No gene is listed for this step.

Further reactions:
* D-Fructose 6-phosphate => D-Glucosamine 6-phosphate. L-Glutamine + D-Fructose 6-phosphate <=> L-Glutamate + D-Glucosamine 6-phosphate (R00768, EC 2.6.1.16). Catalysed by glutamine---fructose-6-phosphate transaminase (isomerizing): PTO0012, PTO1138.
* UDP-glucose <=> UDP-alpha-D-galactose (R00291, EC 5.1.3.2). Catalysed by UDP-glucose 4-epimerase: PTO0541, PTO0312.
* N-Acetyl-D-glucosamine 6-phosphate => D-Glucosamine 6-phosphate. N-Acetyl-D-glucosamine 6-phosphate + H2O <=> D-Glucosamine 6-phosphate + Acetate (R02059, EC 3.5.1.25). Catalysed by N-acetylglucosamine-6-phosphate deacetylase: PTO0013.
* Chitobiose => N-Acetyl-D-glucosamine. Chitobiose + H2O <=> 2 N-Acetyl-D-glucosamine (R00022, EC 3.2.1.52). Catalysed by beta-N-acetylhexosaminidase: PTO0020.
* N-Acetylmuramic acid 6-phosphate <=> N-Acetyl-D-glucosamine 6-phosphate. (R)-Lactate + N-Acetyl-D-glucosamine 6-phosphate <=> N-Acetylmuramic acid 6-phosphate + H2O (R08555, EC 4.2.1.126). Catalysed by N-acetylmuramic acid 6-phosphate etherase: PTO0014.
* alpha-D-Glucose 6-phosphate <=> beta-D-Fructose 6-phosphate (R02740, EC 5.3.1.9). Catalysed by glucose/mannose-6-phosphate isomerase: PTO1226.
* alpha-D-Glucose 6-phosphate <=> D-Fructose 6-phosphate (R13199, EC 5.3.1.9). Catalysed by glucose/mannose-6-phosphate isomerase: PTO1226.
* UDP-glucose => UDP-6-sulfoquinovose. UDP-glucose + Sulfite <=> UDP-6-sulfoquinovose + H2O (R05775, EC 3.13.1.1). Catalysed by UDP-sulfoquinovose synthase: PTO1078.

Name of this pathway: Amino sugar and nucleotide sugar metabolism - Picrophilus oshimae
KEGG pathway pto00520
Class: Metabolism > Glycan biosynthesis and metabolism

Modules complete in this genome:
* GDP-Man biosynthesis, Fru-6P => GDP-Man (M01000)
